L-threonine biosynthesis in Neptunomonas marina

Class: Amino-acid biosynthesis. Proteins placed by automatic annotation (unreviewed entries).

Sub-pathway: L-threonine from L-aspartate
Step 1 of 5: aspartate kinase (EC 2.7.2.4). Genes: EOE65_11240 (A0A437Q773)
  L-aspartate + ATP = 4-phospho-L-aspartate + ADP [RHEA:23776]
Step 2 of 5: aspartate-semialdehyde dehydrogenase (EC 1.2.1.11). Genes: asd (EOE65_01380, A0A437QCR2)
  L-aspartate 4-semialdehyde + phosphate + NADP(+) = 4-phospho-L-aspartate + NADPH + H(+) [RHEA:24284]
Step 3 of 5: homoserine dehydrogenase (EC 1.1.1.3). Genes: EOE65_05310 (A0A437QAJ2)
  L-homoserine + NAD(+) = L-aspartate 4-semialdehyde + NADH + H(+) [RHEA:15757]
Step 4 of 5: homoserine kinase (EC 2.7.1.39). Genes: thrB (EOE65_07470, A0A437QB96)
  L-homoserine + ATP = O-phospho-L-homoserine + ADP + H(+) [RHEA:13985]
Step 5 of 5: threonine synthase (EC 4.2.3.1). Genes: EOE65_05305 (A0A437QA12)
  O-phospho-L-homoserine + H2O = L-threonine + phosphate [RHEA:10840]
